glycerol-3-phosphate to fumarate electron transfer in Corynebacterium pseudopelargi
Subsystem of Corynebacterium-Pseudopelargi (paromita98/RECONSTRUCTION-OF-GENOME-SCALE-METABOLIC-MODEL), a genome-scale metabolic model of Corynebacterium pseudopelargi. It holds 13 reactions and 1 gene.

- Glycerol-3-phosphate + Menaquinone 7 => Glycerone-phosphate + mql7 in the cytosol. glycerol-3-phosphate dehydrogenase (menaquinone 7) (EC 1.1.5.3), no gene assigned.
- Glycerol-3-phosphate + Ubiquinone-8 => Glycerone-phosphate + Ubiquinol-8 in the cytosol. sn-glycerol 3-phosphate:ubiquinone-8 oxidoreductase (EC 1.1.5.3), no gene assigned.
- Glycerol-3-phosphate + methylmenaquinone 7 => Glycerone-phosphate + methymenaquinol 7 in the cytosol. glycerol-3-phosphate dehydrogenase (methylmenaquinone 7) (EC 1.1.5.3), no gene assigned.
- Glycerol-3-phosphate + Q => Glycerone-phosphate + QH2 in the cytosol. sn-glycerol 3-phosphate:ubiquinone oxidoreductase (EC 1.1.5.3), no gene assigned.
- Glycerol-3-phosphate + Chinone => Glycerone-phosphate + Quinol in the cytosol. sn-glycerol 3-phosphate:quinone oxidoreductase (EC 1.1.5.3), no gene assigned.
- Fumarate + Menaquinol 8 => Succinate + Menaquinone 8 in the cytosol. fumarate reductase (EC 1.3.5.1), no gene assigned.
- Succinate + Ubiquinone-8 => Fumarate + Ubiquinol-8 in the cytosol. fumarate reductase complex (i.e. FRD, involved in anaerobic respiration, repressed in aerobic respiration) (EC 1.3.5.1), encoded by NZ_CP033898_1_2139553_2138837.
- Fumarate + 2-Demethylmenaquinol 8 => Succinate + 2-Demethylmenaquinone 8 in the cytosol. fumarate reductase (EC 1.3.5.1), no gene assigned.
- Succinate + Ubiquinone-6 => Fumarate + Ubiquinol-6 in the cytosol. Succinic dehydrogenase (EC 1.3.5.1), encoded by NZ_CP033898_1_2139553_2138837.
- Fumarate [cytosol] + mql7 [extracellular space] <=> Succinate [cytosol] + Menaquinone 7 [extracellular space]. succinate dehydrogenase (menaquinol 7:0 proton) (EC 1.3.5.1), no gene assigned.
- Fumarate [cytosol] + methymenaquinol 7 [extracellular space] => Succinate [cytosol] + methylmenaquinone 7 [extracellular space]. succinate dehydrogenase (methylmenaquinol 7: 0proton) (EC 1.3.5.1), no gene assigned.
- Glycerol-3-phosphate + 2-Demethylmenaquinone 8 => Glycerone-phosphate + 2-Demethylmenaquinol 8 in the cytosol. anaerobic glycerol-3-phosphate dehydrogenase (EC 1.1.5.3), no gene assigned.
- Glycerol-3-phosphate + Menaquinone 8 => Glycerone-phosphate + Menaquinol 8 in the cytosol. glycerol-3-phosphate dehydrogenase (menaquinone-8) (EC 1.1.5.3), no gene assigned.